EMBL GEMs Rubripirellula obstinata CECT 8602: Fructose and mannose metabolism
Organism: Rubripirellula obstinata CECT 8602
3 reactions and 3 genes.
The model file names no subsystems; reactions are grouped by the subsystem or pathway that their identifiers have in BiGG, VMH, KEGG or MetaCyc, so a group may be only a fragment of its pathway.

- D-Fructose 1-phosphate <-> Dihydroxyacetone phosphate + D-Glyceraldehyde in the cytosol. D Fructose 1 phosphate D glyceraldehyde 3 phosphate lyase (EC 4.1.2.13), no gene assigned.
- H+ [extracellular space] + L-Rhamnose [extracellular space] -> H+ [cytosol] + L-Rhamnose [cytosol]. L-rhamnose transport via proton symport, encoded by WP_068260885.1.
- NAD+ + D-Sorbitol -> D-Fructose + H+ + NADH in the cytosol. D sorbitol dehydrogenase  D fructose producing (EC 1.1.1.15), encoded by WP_068258160.1 or WP_068260928.1.